Cell Envelope Biosynthesis in Desulfotomaculum putei DSM 12395
Subsystem of EMBL GEMs Desulfotomaculum putei DSM 12395, a genome-scale metabolic model of Desulfotomaculum putei DSM 12395. It holds 113 reactions and 40 genes.
The model file names no subsystems; reactions are grouped by the subsystem or pathway that their identifiers have in BiGG, VMH, KEGG or MetaCyc, so a group may be only a fragment of its pathway.

1. 3-oxoacyl-[acyl-carrier-protein] reductase (n-C4:0), EC 1.1.1.100
   Acetoacetyl-ACP + H+ + NADPH <-> (3R)-3-Hydroxyacyl-[acyl-carrier protein] + NADP+  (cytosol)
   Genes: WP_073239555.1

2. 3-hydroxyacyl-[acyl-carrier-protein] dehydratase (n-C4:0), EC 4.2.1.58
   (3R)-3-Hydroxyacyl-[acyl-carrier protein] -> But-2-enoyl-[acyl-carrier protein] + H2O  (cytosol)
   Genes: WP_073236358.1

3. Enoyl-[acyl-carrier-protein] reductase (NADH) (n-C4:0), EC 2.3.1.-
   But-2-enoyl-[acyl-carrier protein] + H+ + NADH -> Butyryl-ACP (n-C4:0ACP) + NAD+  (cytosol)
   Genes: WP_073239553.1

4. 3-oxoacyl-[acyl-carrier-protein] synthase (n-C6:0), EC 2.3.1.86
   Butyryl-ACP (n-C4:0ACP) + H+ + Malonyl-[acyl-carrier protein] -> 3-Oxohexanoyl-[acyl-carrier protein] + Acyl carrier protein + CO2  (cytosol)
   Genes: WP_021315442.1 or WP_073239552.1 or WP_073239557.1

5. 3-oxoacyl-[acyl-carrier-protein] reductase (n-C6:0), EC 2.3.1.86
   3-Oxohexanoyl-[acyl-carrier protein] + H+ + NADPH <-> (R)-3-Hydroxyhexanoyl-[acyl-carrier protein] + NADP+  (cytosol)
   Genes: WP_073239555.1

6. 3-hydroxyacyl-[acyl-carrier-protein] dehydratase (n-C6:0), EC 4.2.1.59
   (R)-3-Hydroxyhexanoyl-[acyl-carrier protein] -> H2O + Trans-Hex-2-enoyl-[acyl-carrier protein]  (cytosol)
   Genes: WP_073236358.1

7. Enoyl-[acyl-carrier-protein] reductase (NADH) (n-C6:0), EC 2.3.1.-
   H+ + NADH + Trans-Hex-2-enoyl-[acyl-carrier protein] -> Hexanoyl-ACP (n-C6:0ACP) + NAD+  (cytosol)
   Genes: WP_073239553.1

8. 3-oxoacyl-[acyl-carrier-protein] synthase (n-C8:0), EC 2.3.1.86
   H+ + Hexanoyl-ACP (n-C6:0ACP) + Malonyl-[acyl-carrier protein] -> 3-Oxooctanoyl-[acyl-carrier protein] + Acyl carrier protein + CO2  (cytosol)
   Genes: WP_021315442.1 or WP_073239552.1 or WP_073239557.1

9. 3-oxoacyl-[acyl-carrier-protein] reductase (n-C8:0), EC 2.3.1.86
   3-Oxooctanoyl-[acyl-carrier protein] + H+ + NADPH <-> (R)-3-Hydroxyoctanoyl-[acyl-carrier protein] + NADP+  (cytosol)
   Genes: WP_073239555.1

10. 3-hydroxyacyl-[acyl-carrier-protein] dehydratase (n-C8:0), EC 4.2.1.59
   (R)-3-Hydroxyoctanoyl-[acyl-carrier protein] -> H2O + Trans-Oct-2-enoyl-[acyl-carrier protein]  (cytosol)
   Genes: WP_073236358.1

11. Enoyl-[acyl-carrier-protein] reductase (NADH) (n-C8:0), EC 2.3.1.-
   H+ + NADH + Trans-Oct-2-enoyl-[acyl-carrier protein] -> NAD+ + Octanoyl-ACP (n-C8:0ACP)  (cytosol)
   Genes: WP_073239553.1

12. 3-oxoacyl-[acyl-carrier-protein] synthase (n-C10:0), EC 2.3.1.86
   H+ + Malonyl-[acyl-carrier protein] + Octanoyl-ACP (n-C8:0ACP) -> 3-Oxodecanoyl-[acyl-carrier protein] + Acyl carrier protein + CO2  (cytosol)
   Genes: WP_021315442.1 or WP_073239552.1 or WP_073239557.1

13. 3-oxoacyl-[acyl-carrier-protein] reductase (n-C10:0), EC 2.3.1.86
   3-Oxodecanoyl-[acyl-carrier protein] + H+ + NADPH <-> (R)-3-Hydroxydecanoyl-[acyl-carrier protein] + NADP+  (cytosol)
   Genes: WP_073239555.1

14. 3-hydroxyacyl-[acyl-carrier-protein] dehydratase (n-C10:0), EC 4.2.1.59
   (R)-3-Hydroxydecanoyl-[acyl-carrier protein] -> H2O + Trans-Dec-2-enoyl-[acyl-carrier protein]  (cytosol)
   Genes: WP_073236358.1

15. Enoyl-[acyl-carrier-protein] reductase (NADH) (n-C10:0), EC 2.3.1.-
   H+ + NADH + Trans-Dec-2-enoyl-[acyl-carrier protein] -> Decanoyl-ACP (n-C10:0ACP) + NAD+  (cytosol)
   Genes: WP_073239553.1

16. 3-oxoacyl-[acyl-carrier-protein] synthase (n-C12:0), EC 2.3.1.86
   Decanoyl-ACP (n-C10:0ACP) + H+ + Malonyl-[acyl-carrier protein] -> 3-Oxododecanoyl-[acyl-carrier protein] + Acyl carrier protein + CO2  (cytosol)
   Genes: WP_021315442.1 or WP_073239552.1 or WP_073239557.1

17. 3-oxoacyl-[acyl-carrier-protein] reductase (n-C12:0), EC 2.3.1.86
   3-Oxododecanoyl-[acyl-carrier protein] + H+ + NADPH <-> (R)-3-Hydroxydodecanoyl-[acyl-carrier protein] + NADP+  (cytosol)
   Genes: WP_073239555.1

18. 3-hydroxyacyl-[acyl-carrier-protein] dehydratase (n-C12:0), EC 4.2.1.59
   (R)-3-Hydroxydodecanoyl-[acyl-carrier protein] -> H2O + Trans-Dodec-2-enoyl-[acyl-carrier protein]  (cytosol)
   Genes: WP_073236358.1

19. Enoyl-[acyl-carrier-protein] reductase (NADH) (n-C12:0), EC 2.3.1.-
   H+ + NADH + Trans-Dodec-2-enoyl-[acyl-carrier protein] -> Dodecanoyl-ACP (n-C12:0ACP) + NAD+  (cytosol)
   Genes: WP_073239553.1

20. 3-oxoacyl-[acyl-carrier-protein] synthase (n-C14:0), EC 2.3.1.86
   Dodecanoyl-ACP (n-C12:0ACP) + H+ + Malonyl-[acyl-carrier protein] -> 3-Oxotetradecanoyl-[acyl-carrier protein] + Acyl carrier protein + CO2  (cytosol)
   Genes: WP_021315442.1 or WP_073239552.1 or WP_073239557.1

21. 3-oxoacyl-[acyl-carrier-protein] reductase (n-C14:0), EC 2.3.1.86
   3-Oxotetradecanoyl-[acyl-carrier protein] + H+ + NADPH <-> (R)-3-Hydroxytetradecanoyl-[acyl-carrier protein] + NADP+  (cytosol)
   Genes: WP_073239555.1

22. 3-hydroxyacyl-[acyl-carrier-protein] dehydratase (n-C14:0), EC 4.2.1.59
   (R)-3-Hydroxytetradecanoyl-[acyl-carrier protein] -> H2O + Trans-Tetradec-2-enoyl-[acyl-carrier protein]  (cytosol)
   Genes: WP_073236358.1

23. Enoyl-[acyl-carrier-protein] reductase (NADH) (n-C14:0), EC 2.3.1.-
   H+ + NADH + Trans-Tetradec-2-enoyl-[acyl-carrier protein] -> Myristoyl-ACP (n-C14:0ACP) + NAD+  (cytosol)
   Genes: WP_073239553.1

24. 3-oxoacyl-[acyl-carrier-protein] synthase (n-C16:0), EC 2.3.1.86
   H+ + Malonyl-[acyl-carrier protein] + Myristoyl-ACP (n-C14:0ACP) -> 3-Oxohexadecanoyl-[acyl-carrier protein] + Acyl carrier protein + CO2  (cytosol)
   Genes: WP_021315442.1 or WP_073239552.1 or WP_073239557.1

25. 3-oxoacyl-[acyl-carrier-protein] reductase (n-C16:0), EC 2.3.1.86
   3-Oxohexadecanoyl-[acyl-carrier protein] + H+ + NADPH <-> R-3-hydroxypalmitoyl-[acyl-carrier protein] + NADP+  (cytosol)
   Genes: WP_073239555.1

26. 3-hydroxyacyl-[acyl-carrier-protein] dehydratase (n-C16:0), EC 4.2.1.59
   R-3-hydroxypalmitoyl-[acyl-carrier protein] -> H2O + Trans-Hexadec-2-enoyl-[acyl-carrier protein]  (cytosol)
   Genes: WP_073236358.1

27. Enoyl-[acyl-carrier-protein] reductase (NADH) (n-C16:0), EC 1.3.1.9
   H+ + NADH + Trans-Hexadec-2-enoyl-[acyl-carrier protein] -> NAD+ + Palmitoyl-ACP (n-C16:0ACP)  (cytosol)
   Genes: WP_073239553.1

28. 3-oxoacyl-[acyl-carrier-protein] synthase (n-C18:0), EC 2.3.1.41
   H+ + Malonyl-[acyl-carrier protein] + Palmitoyl-ACP (n-C16:0ACP) -> 3-Oxooctadecanoyl-[acyl-carrier protein] + Acyl carrier protein + CO2  (cytosol)
   Genes: WP_021315442.1 or WP_073239552.1 or WP_073239557.1

29. 3-oxoacyl-[acyl-carrier-protein] reductase (n-C18:0), EC 1.1.1.100
   3-Oxooctadecanoyl-[acyl-carrier protein] + H+ + NADPH <-> (R)-3-Hydroxyoctadecanoyl-[acyl-carrier protein] + NADP+  (cytosol)
   Genes: WP_073239555.1

30. 3-hydroxyacyl-[acyl-carrier-protein] dehydratase (n-C18:0), EC 4.2.1.61
   (R)-3-Hydroxyoctadecanoyl-[acyl-carrier protein] -> H2O + Trans-octadec-2-enoyl-[acyl-carrier protein]  (cytosol)
   Genes: WP_073236358.1

31. Enoyl-[acyl-carrier-protein] reductase (NADH) (n-C18:0), EC 1.3.1.9
   H+ + NADH + Trans-octadec-2-enoyl-[acyl-carrier protein] -> NAD+ + Octadecanoyl-ACP (n-C18:0ACP)  (cytosol)
   Genes: WP_073239553.1

32. Acyl-[acyl-carrier-protein] synthetase (n-C14:0), EC 6.2.1.20
   Acyl carrier protein + ATP + Tetradecanoate (n-C14:0) -> AMP + Myristoyl-ACP (n-C14:0ACP) + Diphosphate  (cytosol)

33. Acyl-[acyl-carrier-protein] synthetase  (n-C14:1), EC 6.2.1.20
   Acyl carrier protein + ATP + Tetradecenoate (n-C14:1) -> AMP + Diphosphate + Cis-tetradec-7-enoyl-[acyl-carrier protein] (n-C14:1)  (cytosol)

34. 3-oxoacyl-[acyl-carrier-protein] synthase (n-C16:1), EC 2.3.1.41
   H+ + Malonyl-[acyl-carrier protein] + Cis-tetradec-7-enoyl-[acyl-carrier protein] (n-C14:1) -> 3-oxo-cis-palm-9-eoyl-[acyl-carrier protein] + Acyl carrier protein + CO2  (cytosol)
   Genes: WP_021315442.1 or WP_073239552.1 or WP_073239557.1

35. 3-oxoacyl-[acyl-carrier-protein] reductase (n-C16:1), EC 1.1.1.100
   3-oxo-cis-palm-9-eoyl-[acyl-carrier protein] + H+ + NADPH -> (R)-3-hydroxy-cis-palm-9-eoyl-[acyl-carrier protein] + NADP+  (cytosol)
   Genes: WP_073239555.1

36. 3-hydroxyacyl-[acyl-carrier-protein] dehydratase (n-C16:1), EC 4.2.1.61
   (R)-3-hydroxy-cis-palm-9-eoyl-[acyl-carrier protein] -> H2O + Trans-3-cis-9-palmitoleoyl-[acyl-carrier protein]  (cytosol)
   Genes: WP_073236358.1

37. Enoyl-[acyl-carrier-protein] reductase (NADH) (n-C16:1), EC 1.3.1.9
   H+ + NADH + Trans-3-cis-9-palmitoleoyl-[acyl-carrier protein] -> Cis-hexadec-9-enoyl-[acyl-carrier protein] (n-C16:1) + NAD+  (cytosol)
   Genes: WP_073239553.1

38. 3-oxoacyl-[acyl-carrier-protein] synthase (n-C18:1), EC 2.3.1.179
   H+ + Cis-hexadec-9-enoyl-[acyl-carrier protein] (n-C16:1) + Malonyl-[acyl-carrier protein] -> 3-oxo-cis-vacc-11-enoyl-[acyl-carrier protein] + Acyl carrier protein + CO2  (cytosol)
   Genes: WP_021315442.1 or WP_073239552.1 or WP_073239557.1

39. 3-oxoacyl-[acyl-carrier-protein] reductase (n-C18:1), EC 1.1.1.100
   3-oxo-cis-vacc-11-enoyl-[acyl-carrier protein] + H+ + NADPH -> (R)-3-hydroxy-cis-vacc-11-enoyl-[acyl-carrier protein] + NADP+  (cytosol)
   Genes: WP_073239555.1

40. 3-hydroxyacyl-[acyl-carrier-protein] dehydratase (n-C18:1), EC 4.2.1.61
   (R)-3-hydroxy-cis-vacc-11-enoyl-[acyl-carrier protein] -> H2O + Trans-3-cis-11-vacceoyl-[acyl-carrier protein]  (cytosol)
   Genes: WP_073236358.1

41. Enoyl-[acyl-carrier-protein] reductase (NADH) (n-C18:1), EC 1.3.1.9
   H+ + NADH + Trans-3-cis-11-vacceoyl-[acyl-carrier protein] -> NAD+ + Cis-octadec-11-enoyl-[acyl-carrier protein] (n-C18:1)  (cytosol)
   Genes: WP_073239553.1

42. Acyl-[acyl-carrier-protein] synthetase  (n-C16:0), EC 6.2.1.20
   Acyl carrier protein + ATP + Hexadecanoate (n-C16:0) -> AMP + Palmitoyl-ACP (n-C16:0ACP) + Diphosphate  (cytosol)

43. Acyl-[acyl-carrier-protein] synthetase  (n-C16:1)
   Acyl carrier protein + ATP + Hexadecenoate (n-C16:1) -> AMP + Cis-hexadec-9-enoyl-[acyl-carrier protein] (n-C16:1) + Diphosphate  (cytosol)

44. Acyl-[acyl-carrier-protein] synthetase  (n-C18:0), EC 6.2.1.20
   Acyl carrier protein + ATP + Octadecanoate (n-C18:0) -> AMP + Octadecanoyl-ACP (n-C18:0ACP) + Diphosphate  (cytosol)

45. Acyl-[acyl-carrier-protein] synthetase  (n-C12:0), EC 6.2.1.
   Acyl carrier protein + ATP + Dodecanoate (n-C12:0) -> AMP + Dodecanoyl-ACP (n-C12:0ACP) + Diphosphate  (cytosol)

46. Acyl-[acyl-carrier-protein] synthetase  (n-C10:0), EC 6.2.1.20
   Acyl carrier protein + ATP + Decanoate (n-C10:0) -> AMP + Decanoyl-ACP (n-C10:0ACP) + Diphosphate  (cytosol)

47. Trans-2-decenoyl-ACP isomerase
   Trans-Dec-2-enoyl-[acyl-carrier protein] <-> Cis-dec-3-enoyl-[acyl-carrier protein] (n-C10:1)  (cytosol)

48. 3-oxoacyl-[acyl-carrier-protein] synthase (n-C12:1), EC 2.3.1.41
   Cis-dec-3-enoyl-[acyl-carrier protein] (n-C10:1) + H+ + Malonyl-[acyl-carrier protein] -> 3-oxo-cis-dodec-5-enoyl-[acyl-carrier protein] + Acyl carrier protein + CO2  (cytosol)
   Genes: WP_021315442.1 or WP_073239552.1 or WP_073239557.1

49. 3-oxoacyl-[acyl-carrier-protein] reductase (n-C12:1), EC 1.1.1.100
   3-oxo-cis-dodec-5-enoyl-[acyl-carrier protein] + H+ + NADPH -> (R)-3-hydroxy-cis-dodec-5-enoyl-[acyl-carrier protein] + NADP+  (cytosol)
   Genes: WP_073239555.1

50. 3-hydroxyacyl-[acyl-carrier-protein] dehydratase (n-C12:1), EC 4.2.1.61
   (R)-3-hydroxy-cis-dodec-5-enoyl-[acyl-carrier protein] -> H2O + Trans-3-cis-5-dodecenoyl-[acyl-carrier protein]  (cytosol)
   Genes: WP_073236358.1

51. Enoyl-[acyl-carrier-protein] reductase (NADH) (n-C12:1), EC 1.3.1.9
   H+ + NADH + Trans-3-cis-5-dodecenoyl-[acyl-carrier protein] -> Cis-dodec-5-enoyl-[acyl-carrier protein] (n-C12:1) + NAD+  (cytosol)
   Genes: WP_073239553.1

52. 3-oxoacyl-[acyl-carrier-protein] synthase (n-C14:1), EC 2.3.1.41
   Cis-dodec-5-enoyl-[acyl-carrier protein] (n-C12:1) + H+ + Malonyl-[acyl-carrier protein] -> 3-oxo-cis-myristol-7-eoyl-[acyl-carrier protein] + Acyl carrier protein + CO2  (cytosol)
   Genes: WP_021315442.1 or WP_073239552.1 or WP_073239557.1

53. 3-oxoacyl-[acyl-carrier-protein] reductase (n-C14:1), EC 1.1.1.100
   3-oxo-cis-myristol-7-eoyl-[acyl-carrier protein] + H+ + NADPH -> (R)-3-hydroxy-cis-myristol-7-eoyl-[acyl-carrier protein] + NADP+  (cytosol)
   Genes: WP_073239555.1

54. 3-hydroxyacyl-[acyl-carrier-protein] dehydratase (n-C14:1), EC 4.2.1.61
   (R)-3-hydroxy-cis-myristol-7-eoyl-[acyl-carrier protein] -> H2O + Trans-3-cis-7-myristoleoyl-[acyl-carrier protein]  (cytosol)
   Genes: WP_073236358.1

55. Enoyl-[acyl-carrier-protein] reductase (NADH) (n-C14:1), EC 1.3.1.9
   H+ + NADH + Trans-3-cis-7-myristoleoyl-[acyl-carrier protein] -> NAD+ + Cis-tetradec-7-enoyl-[acyl-carrier protein] (n-C14:1)  (cytosol)
   Genes: WP_073239553.1

56. D-alanine-D-alanine ligase (reversible), EC 6.3.2.4
   2 D-Alanine + ATP <-> ADP + D-Alanyl-D-alanine + H+ + Phosphate  (cytosol)
   Genes: WP_073234633.1

57. UDP-N-acetylmuramoyl-L-alanyl-D-glutamyl-meso-2,6-diaminopimeloyl-D-alanyl-D-alanine synthetase, EC 6.3.2.10
   D-Alanyl-D-alanine + ATP + UDP-N-acetylmuramoyl-L-alanyl-D-gamma-glutamyl-meso-2,6-diaminopimelate -> ADP + H+ + Phosphate + UDP-N-acetylmuramoyl-L-alanyl-D-glutamyl-meso-2,6-diaminopimeloyl-D-alanyl-D-alanine  (cytosol)
   Genes: WP_073239806.1

58. Phospho-N-acetylmuramoyl-pentapeptide-transferase (meso-2,6-diaminopimelate), EC 2.7.8.13
   Undecaprenyl phosphate + UDP-N-acetylmuramoyl-L-alanyl-D-glutamyl-meso-2,6-diaminopimeloyl-D-alanyl-D-alanine -> Undecaprenyl-diphospho-N-acetylmuramoyl-L-alanyl-D-glutamyl-meso-2,6-diaminopimeloyl-D-alanyl-D-alanine + UMP  (cytosol)
   Genes: WP_073239807.1

59. UDP-N-acetylglucosamine-N-acetylmuramyl-(pentapeptide)pyrophosphoryl-undecaprenol N-acetylglucosamine transferase, EC 2.4.1.227
   UDP-N-acetyl-D-glucosamine + Undecaprenyl-diphospho-N-acetylmuramoyl-L-alanyl-D-glutamyl-meso-2,6-diaminopimeloyl-D-alanyl-D-alanine -> H+ + Undecaprenyl-diphospho-N-acetylmuramoyl-(N-acetylglucosamine)-L-ala-D-glu-meso-2,6-diaminopimeloyl-D-ala-D-ala + UDP  (cytosol)
   Genes: WP_073239370.1 or WP_073239810.1

60. PBP substrate translocator
   Undecaprenyl-diphospho-N-acetylmuramoyl-(N-acetylglucosamine)-L-ala-D-glu-meso-2,6-diaminopimeloyl-D-ala-D-ala [cytosol] <-> Undecaprenyl-diphospho-N-acetylmuramoyl-(N-acetylglucosamine)-L-ala-D-glu-meso-2,6-diaminopimeloyl-D-ala-D-ala [extracellular space]
   Genes: WP_084127739.1

61. Murein polymerizing transglycosylase 2 (three linked units)
   Two linked disacharide pentapeptide murein units (uncrosslinked, middle of chain) + Undecaprenyl-diphospho-N-acetylmuramoyl-(N-acetylglucosamine)-L-ala-D-glu-meso-2,6-diaminopimeloyl-D-ala-D-ala -> H+ + Three linked disacharide pentapeptide murein units (uncrosslinked, middle of chain) + Undecaprenyl diphosphate  (extracellular space)
   Genes: WP_073234219.1

62. Murein crosslinking transpeptidase 1A:(A2pm->D-ala) (periplasm)
   Three linked disacharide pentapeptide murein units (uncrosslinked, middle of chain) -> 2 D-Alanine + Three disacharide linked murein units (pentapeptide crosslinked tetrapeptide (A2pm->D-ala) tetrapeptide corsslinked tetrapeptide (A2pm->D-ala)) (middle of chain)  (extracellular space)
   Genes: WP_073234219.1

63. Murein D,D-carboxypeptidase (murein5px4px4p) (periplasm), EC 3.4.16.4
   H2O + Three disacharide linked murein units (pentapeptide crosslinked tetrapeptide (A2pm->D-ala) tetrapeptide corsslinked tetrapeptide (A2pm->D-ala)) (middle of chain) -> D-Alanine + Three disacharide linked murein units (tetrapeptide crosslinked tetrapeptide (A2pm->D-ala) & tetrapeptide corsslinked tetrapeptide (A2pm->D-ala)) (middle of chain)  (extracellular space)
   Genes: WP_073239500.1

64. Undecaprenyl-diphosphatase (periplasm)
   H2O + Undecaprenyl diphosphate -> H+ + Phosphate + Undecaprenyl phosphate  (extracellular space)
   Genes: WP_073236960.1

65. Murein polymerizing transglycosylase
   2 Undecaprenyl-diphospho-N-acetylmuramoyl-(N-acetylglucosamine)-L-ala-D-glu-meso-2,6-diaminopimeloyl-D-ala-D-ala -> 2 H+ + Two linked disacharide pentapeptide murein units (uncrosslinked, middle of chain) + 2 Undecaprenyl diphosphate  (extracellular space)
   Genes: WP_073234219.1

66. Murein crosslinking transpeptidase 1A:(A2pm->D-ala) (periplasm)
   Two linked disacharide pentapeptide murein units (uncrosslinked, middle of chain) -> D-Alanine + Two disacharide linked murein units, pentapeptide crosslinked tetrapeptide (A2pm->D-ala) (middle of chain)  (extracellular space)
   Genes: WP_073234219.1

67. Murein D,D-carboxypeptidase (murein5px4p) (periplasm), EC 3.4.16.4
   H2O + Two disacharide linked murein units, pentapeptide crosslinked tetrapeptide (A2pm->D-ala) (middle of chain) -> D-Alanine + Two disacharide linked murein units, tetrapeptide corsslinked tetrapeptide (A2pm->D-ala) (middle of chain)  (extracellular space)
   Genes: WP_073239500.1

68. Murein crosslinking transpeptidase 1B:(A2pm->A2pm) (periplasm)
   Two linked disacharide pentapeptide murein units (uncrosslinked, middle of chain) -> D-Alanyl-D-alanine + Two disacharide linked murein units, pentapeptide corsslinked tripeptide (A2pm->A2pm) (middle of chain)  (extracellular space)
   Genes: WP_073234219.1

69. Murein D,D-carboxypeptidase (murein5p5p) (periplasm), EC 3.4.16.4
   H2O + Two linked disacharide pentapeptide murein units (uncrosslinked, middle of chain) -> D-Alanine + Two linked disacharide pentapeptide and tetrapeptide murein units (uncrosslinked, middle of chain)  (extracellular space)
   Genes: WP_073239500.1

70. Murein D,D-carboxypeptidase (murein5p4p) (periplasm), EC 3.4.16.4
   H2O + Two linked disacharide pentapeptide and tetrapeptide murein units (uncrosslinked, middle of chain) -> D-Alanine + Two linked disacharide tetrapeptide murein units (uncrosslinked, middle of chain)  (extracellular space)
   Genes: WP_073239500.1

71. Fatty-acid-CoA ligase (decanoate transport via vectoral Co-A coupling)
   ATP [cytosol] + CoA [cytosol] + Decanoate (n-C10:0) [periplasm] + H+ [periplasm] -> AMP [cytosol] + Decanoyl-CoA (n-C10:0CoA) [cytosol] + H+ [cytosol] + Diphosphate [cytosol]
   Genes: WP_073239932.1

72. Fatty-acid-CoA thioesterase (decanoate), EC 3.1.2.2
   Decanoyl-CoA (n-C10:0CoA) + H2O -> CoA + Decanoate (n-C10:0) + H+  (cytosol)

73. Fatty-acid-CoA ligase (dodecanoate transport via vectoral Co-A coupling)
   ATP [cytosol] + CoA [cytosol] + Dodecanoate (n-C12:0) [periplasm] + H+ [periplasm] -> AMP [cytosol] + Dodecanoyl-CoA (n-C12:0CoA) [cytosol] + H+ [cytosol] + Diphosphate [cytosol]
   Genes: WP_073239932.1

74. Fatty-acid-CoA thioesterase (dodecanoate), EC 3.1.2.2
   Dodecanoyl-CoA (n-C12:0CoA) + H2O -> CoA + Dodecanoate (n-C12:0) + H+  (cytosol)

75. Fatty-acid-CoA ligase (tetradecanoate transport via vectoral Co-A coupling)
   ATP [cytosol] + CoA [cytosol] + H+ [periplasm] + Tetradecanoate (n-C14:0) [periplasm] -> AMP [cytosol] + H+ [cytosol] + Diphosphate [cytosol] + Tetradecanoyl-CoA (n-C14:0CoA) [cytosol]
   Genes: WP_073239932.1

76. Fatty-acid-CoA thioesterase (tetradecanoate), EC 3.1.2.2
   H2O + Tetradecanoyl-CoA (n-C14:0CoA) -> CoA + H+ + Tetradecanoate (n-C14:0)  (cytosol)

77. Fatty-acid-CoA ligase (tetradecenoate transport via vectoral Co-A coupling)
   ATP [cytosol] + CoA [cytosol] + H+ [periplasm] + Tetradecenoate (n-C14:1) [periplasm] -> AMP [cytosol] + H+ [cytosol] + Diphosphate [cytosol] + Tetradecenoyl-CoA (n-C14:1CoA) [cytosol]
   Genes: WP_073239932.1

78. Fatty-acid-CoA thioesterase (tetradecenoate)
   H2O + Tetradecenoyl-CoA (n-C14:1CoA) -> CoA + H+ + Tetradecenoate (n-C14:1)  (cytosol)

79. Fatty-acid-CoA ligase (hexadecanoate transport via vectoral Co-A coupling)
   ATP [cytosol] + CoA [cytosol] + H+ [periplasm] + Hexadecanoate (n-C16:0) [periplasm] -> AMP [cytosol] + H+ [cytosol] + Palmitoyl-CoA (n-C16:0CoA) [cytosol] + Diphosphate [cytosol]
   Genes: WP_073239932.1

80. Fatty-acid-CoA ligase (hexadecenoate transport via vectoral Co-A coupling)
   ATP [cytosol] + CoA [cytosol] + H+ [periplasm] + Hexadecenoate (n-C16:1) [periplasm] -> AMP [cytosol] + H+ [cytosol] + Hexadecenoyl-CoA (n-C16:1CoA) [cytosol] + Diphosphate [cytosol]
   Genes: WP_073239932.1

81. Fatty-acid-CoA thioesterase (hexadecenoate)
   H2O + Hexadecenoyl-CoA (n-C16:1CoA) -> CoA + H+ + Hexadecenoate (n-C16:1)  (cytosol)

82. Fatty-acid-CoA ligase (octadecanoate transport via vectoral Co-A coupling)
   ATP [cytosol] + CoA [cytosol] + H+ [periplasm] + Octadecanoate (n-C18:0) [periplasm] -> AMP [cytosol] + H+ [cytosol] + Diphosphate [cytosol] + Stearoyl-CoA (n-C18:0CoA) [cytosol]
   Genes: WP_073239932.1

83. Fatty-acid-CoA thioesterase (octadecanoate), EC 3.1.2.2
   H2O + Stearoyl-CoA (n-C18:0CoA) -> CoA + H+ + Octadecanoate (n-C18:0)  (cytosol)

84. Fatty-acid-CoA ligase (octadecenoate transport via vectoral Co-A coupling)
   ATP [cytosol] + CoA [cytosol] + H+ [periplasm] + Octadecenoate (n-C18:1) [periplasm] -> AMP [cytosol] + H+ [cytosol] + Octadecenoyl-CoA (n-C18:1CoA) [cytosol] + Diphosphate [cytosol]
   Genes: WP_073239932.1

85. Fatty-acid-CoA ligase (hexanoate transport via vectoral Co-A coupling)
   ATP [cytosol] + CoA [cytosol] + H+ [periplasm] + Hexanoate (n-C6:0) [periplasm] -> AMP [cytosol] + H+ [cytosol] + Hexanoyl-CoA (n-C6:0CoA) [cytosol] + Diphosphate [cytosol]
   Genes: WP_073239932.1

86. Fatty-acid-CoA thioesterase (hexanoate)
   H2O + Hexanoyl-CoA (n-C6:0CoA) -> CoA + H+ + Hexanoate (n-C6:0)  (cytosol)

87. Fatty-acid-CoA ligase (octanoate transport via vectoral Co-A coupling)
   ATP [cytosol] + CoA [cytosol] + H+ [periplasm] + Octanoate (n-C8:0) [periplasm] -> AMP [cytosol] + H+ [cytosol] + Octanoyl-CoA (n-C8:0CoA) [cytosol] + Diphosphate [cytosol]
   Genes: WP_073239932.1

88. Fatty-acid-CoA thioesterase (octanoate)
   H2O + Octanoyl-CoA (n-C8:0CoA) -> CoA + H+ + Octanoate (n-C8:0)  (cytosol)

89. Glucosamine-1-phosphate N-acetyltransferase, EC 2.3.1.157
   Acetyl-CoA + D-Glucosamine 1-phosphate -> N-Acetyl-D-glucosamine 1-phosphate + CoA + H+  (cytosol)
   Genes: WP_073239128.1 or WP_073239647.1

90. UDP-N-acetylglucosamine diphosphorylase, EC 2.7.7.23
   N-Acetyl-D-glucosamine 1-phosphate + H+ + UTP -> Diphosphate + UDP-N-acetyl-D-glucosamine  (cytosol)
   Genes: WP_073239128.1 or WP_073239647.1

91. UDP-N-acetylglucosamine 1-carboxyvinyltransferase, EC 2.5.1.7
   Phosphoenolpyruvate + UDP-N-acetyl-D-glucosamine -> Phosphate + UDP-N-acetyl-3-O-(1-carboxyvinyl)-D-glucosamine  (cytosol)
   Genes: WP_073238150.1 or WP_073238359.1 or WP_073239813.1

92. UDP-N-acetylenolpyruvoylglucosamine reductase, EC 1.3.1.98
   H+ + NADPH + UDP-N-acetyl-3-O-(1-carboxyvinyl)-D-glucosamine -> NADP+ + UDP-N-acetylmuramate  (cytosol)
   Genes: WP_073239812.1

93. UDP-N-acetylmuramoyl-L-alanine synthetase, EC 6.3.2.8
   L-Alanine + ATP + UDP-N-acetylmuramate -> ADP + H+ + Phosphate + UDP-N-acetylmuramoyl-L-alanine  (cytosol)
   Genes: WP_073239811.1

94. UDP-N-acetylmuramoyl-L-alanyl-D-glutamate synthetase, EC 6.3.2.9
   ATP + D-Glutamate + UDP-N-acetylmuramoyl-L-alanine -> ADP + H+ + Phosphate + UDP-N-acetylmuramoyl-L-alanyl-D-glutamate  (cytosol)
   Genes: WP_073239808.1

95. UDP-N-acetylmuramoyl-L-alanyl-D-glutamyl-meso-2,6-diaminopimelate synthetase, EC 6.3.2.13
   Meso-2,6-Diaminoheptanedioate + ATP + UDP-N-acetylmuramoyl-L-alanyl-D-glutamate -> ADP + H+ + Phosphate + UDP-N-acetylmuramoyl-L-alanyl-D-gamma-glutamyl-meso-2,6-diaminopimelate  (cytosol)
   Genes: WP_073239805.1 or WP_073240087.1

96. Alpha-D-glucose cytidylyltransferase, EC 2.7.7.33
   CTP + D-Glucose 1-phosphate + H+ <-> Diphosphate + CDP-glucose  (cytosol)

97. CDP glucose 4 6 dehydratase, EC 4.2.1.45
   CDP-glucose -> H2O + CDP-4-dehydro-6-deoxy-D-glucose  (cytosol)

98. CDP 4 dehydro 6 deoxyglucose reductase
   H+ + NADH + CDP-4-dehydro-6-deoxy-D-glucose -> H2O + NAD+ + CDP-4-dehydro-3-6-dideoxy-D-glucose  (cytosol)

99. CDP abequose synthase
   H+ + NADH + CDP-4-dehydro-3-6-dideoxy-D-glucose -> NAD+ + CDP-abequose  (cytosol)

100. Glucose-1-phosphate thymidylyltransferase, EC 2.7.7.24
   DTTP + D-Glucose 1-phosphate + H+ -> DTDPglucose + Diphosphate  (cytosol)
   Genes: WP_073236506.1 or WP_073236575.1

101. DTDPglucose 4,6-dehydratase, EC 4.2.1.46
   DTDPglucose -> DTDP-4-dehydro-6-deoxy-D-glucose + H2O  (cytosol)
   Genes: WP_073236500.1 or WP_073239265.1 or WP_084127722.1

102. DTDP-4-dehydrorhamnose 3,5-epimerase, EC 5.1.3.13
   DTDP-4-dehydro-6-deoxy-D-glucose -> DTDP-4-dehydro-6-deoxy-L-mannose  (cytosol)
   Genes: WP_073236503.1

103. DTDP-4-dehydrorhamnose reductase, EC 1.1.1.133
   DTDP-4-dehydro-6-deoxy-L-mannose + H+ + NADPH -> DTDP-L-rhamnose + NADP+  (cytosol)
   Genes: WP_073236509.1

104. UTP-glucose-1-phosphate uridylyltransferase (irreversible), EC 2.7.7.9
   D-Glucose 1-phosphate + H+ + UTP -> Diphosphate + UDPglucose  (cytosol)
   Genes: WP_073236352.1

105. UDPglucose 6-dehydrogenase, EC 1.1.1.22
   H2O + 2 NAD+ + UDPglucose -> 3 H+ + 2 NADH + UDP-D-glucuronate  (cytosol)
   Genes: WP_073236474.1

106. Glutamine-fructose-6-phosphate transaminase, EC 2.6.1.16
   D-Fructose 6-phosphate + L-Glutamine -> D-Glucosamine 6-phosphate + L-Glutamate  (cytosol)
   Genes: WP_073237071.1

107. Phosphoglucosamine mutase, EC 5.4.2.10
   D-Glucosamine 1-phosphate <-> D-Glucosamine 6-phosphate  (cytosol)
   Genes: WP_073237075.1

108. Glutamate racemase, EC 5.1.1.3
   D-Glutamate <-> L-Glutamate  (cytosol)
   Genes: WP_073238685.1

109. Mannose-1-phosphate guanylyltransferase (GDP), EC 2.7.7.22
   GDP + H+ + D-Mannose 1-phosphate -> GDP-D-mannose + Phosphate  (cytosol)
   Genes: WP_073236819.1

110. GDP-mannose mannosyl hydrolase
   GDP-D-mannose + H2O -> GDP + H+ + D-Mannose  (cytosol)

111. Murein D,D-carboxypeptidase (murein5p3p) (periplasm), EC 3.4.16.4
   H2O + Two linked disacharide pentapeptide and tripeptide murein units (uncrosslinked, middle of chain) -> D-Alanine + Two linked disacharide tetrapeptide and tripeptide murein units (uncrosslinked, middle of chain)  (extracellular space)
   Genes: WP_073239500.1

112. O-antigen Acetyl-Transferase
   Acetyl-CoA + Undecaprenyl diphosphate galactose-rhamnose-mannose-abequose -> CoA + Undecaprenyl diphosphate galactose-rhamnose-mannose-abequose-acetyl  (cytosol)

113. Undecaprenyl-diphosphatase
   H2O + Undecaprenyl diphosphate -> H+ + Phosphate + Undecaprenyl phosphate  (cytosol)
   Genes: WP_073234029.1 or WP_073236960.1